ecModel_batch (Yeast-Species-GEMs, ec_Eremothecium_sinecaudum_GEM): Oxidative phosphorylation
Organism: Eremothecium sinecaudum
19 reactions and 13 genes.

1. ATPase, cytosolic (r_0227), EC 3.6.1.5, 3.6.3.6
   ATP [cytoplasm] + H2O [cytoplasm] → ADP [cytoplasm] + H+ [extracellular] + phosphate [cytoplasm]
   Genes: YND1 [A0A109UX40_9SACH]

2. Heme O synthase (r_0531), EC 2.5.1.-
   farnesyl diphosphate + ferroheme b + H2O → diphosphate + heme o  (mitochondrion)
   Genes: COX10 [A0A0X8HTF9_9SACH]

3. inorganic diphosphatase (r_0568), EC 3.6.1.1
   diphosphate + H2O → H+ + 2 phosphate  (cytoplasm)
   Genes: IPP1 [A0A109UWD7_9SACH]

4. inorganic diphosphatase (r_0569), EC 3.6.1.1
   diphosphate + H2O → H+ + 2 phosphate  (mitochondrion)
   Genes: PPA2 [A0A109V035_9SACH]

5. acetyl-CoA ACP transacylase (r_0099)
   acetyl-CoA + ACP1 → acetyl-ACP + CoA  (mitochondrion)
   Genes: ACP1 [A0A0X8HQ43_9SACH]

6. B-ketoacyl-ACP synthase (acetoacetyl-ACP) (r_2142), EC 2.3.1.41
   acetyl-ACP + carboxyacetyl-ACP + H+ → CO2 + ACP1 + acetoacetyl-ACP  (mitochondrion)
   Genes: CEM1 [A0A109UYR4_9SACH] and ACP1 [A0A0X8HQ43_9SACH]

7. malonyl-CoA-ACP transacylase (r_0721), EC 2.3.1.39
   malonyl-CoA + ACP1 → carboxyacetyl-ACP + CoA  (mitochondrion)
   Genes: ACP1 [A0A0X8HQ43_9SACH] and MCT1 [A0A120K1V4_9SACH]

8. B-ketoacyl-ACP synthase (3-oxo-hexanoyl-ACP) (r_2143), EC 2.3.1.41
   carboxyacetyl-ACP + H+ + butanoyl-ACP → CO2 + ACP1 + 3-oxo-hexanoyl-ACP  (mitochondrion)
   Genes: CEM1 [A0A109UYR4_9SACH] and ACP1 [A0A0X8HQ43_9SACH]

9. B-ketoacyl-ACP synthase (3-oxo-octanoyl-ACP) (r_2144), EC 2.3.1.41
   carboxyacetyl-ACP + H+ + hexanoyl-ACP → CO2 + ACP1 + 3-oxo-octanoyl-ACP  (mitochondrion)
   Genes: CEM1 [A0A109UYR4_9SACH] and ACP1 [A0A0X8HQ43_9SACH]

10. malonyl-CoA-ACP transacylase (reversible) (r_0721_REV), EC 2.3.1.39
   carboxyacetyl-ACP + CoA → malonyl-CoA + ACP1  (mitochondrion)
   Genes: ACP1 [A0A0X8HQ43_9SACH] and MCT1 [A0A120K1V4_9SACH]

11. acetyl-CoA ACP transacylase (reversible) (r_0099_REV)
   acetyl-ACP + CoA → acetyl-CoA + ACP1  (mitochondrion)
   Genes: ACP1 [A0A0X8HQ43_9SACH]

12. succinate dehydrogenase (ubiquinone-6) (arm) (arm_r_1021)
   succinate + ubiquinone-6 → pmet_r_1021  (mitochondrion)
   Genes: (AW171_hschr2831 [A0A120K154_9SACH] and YJL045W and SDH3 [YKL141W] and SDH2 [A0A0X8HT74_9SACH]) or (AW171_hschr2831 [A0A120K154_9SACH] and SDH3 [YKL141W] and SDH1 [A0A0X8HWF2_9SACH] and SDH2 [A0A0X8HT74_9SACH]) or (SHH4 [YLR164W] and YJL045W and SDH3 [YKL141W] and SDH2 [A0A0X8HT74_9SACH])

13. succinate dehydrogenase (ubiquinone-6) (No1) (r_1021No1)
   pmet_r_1021 [mitochondrion] + 1.6633e-06 prot_A0A0X8HT74 [cytoplasm] + 1.6633e-06 prot_A0A120K154 [cytoplasm] → fumarate [mitochondrion] + ubiquinol-6 [mitochondrion]
   Genes: AW171_hschr2831 [A0A120K154_9SACH] and SDH2 [A0A0X8HT74_9SACH]

14. succinate dehydrogenase (ubiquinone-6) (reversible) (arm) (arm_r_1021_REV)
   fumarate + ubiquinol-6 → pmet_r_1021_REV  (mitochondrion)
   Genes: (AW171_hschr2831 [A0A120K154_9SACH] and YJL045W and SDH3 [YKL141W] and SDH2 [A0A0X8HT74_9SACH]) or (AW171_hschr2831 [A0A120K154_9SACH] and SDH3 [YKL141W] and SDH1 [A0A0X8HWF2_9SACH] and SDH2 [A0A0X8HT74_9SACH]) or (SHH4 [YLR164W] and YJL045W and SDH3 [YKL141W] and SDH2 [A0A0X8HT74_9SACH])

15. succinate dehydrogenase (ubiquinone-6) (reversible) (No1) (r_1021_REVNo1)
   3.4897e-06 prot_A0A0X8HT74 [cytoplasm] + 3.4897e-06 prot_A0A120K154 [cytoplasm] + pmet_r_1021_REV [mitochondrion] → succinate [mitochondrion] + ubiquinone-6 [mitochondrion]
   Genes: AW171_hschr2831 [A0A120K154_9SACH] and SDH2 [A0A0X8HT74_9SACH]

16. succinate dehydrogenase (ubiquinone-6) (reversible) (No2) (r_1021_REVNo2)
   3.4897e-06 prot_A0A0X8HT74 [cytoplasm] + 3.4897e-06 prot_A0A120K154 [cytoplasm] + 3.4897e-06 prot_A0A0X8HWF2 [cytoplasm] + pmet_r_1021_REV [mitochondrion] → succinate [mitochondrion] + ubiquinone-6 [mitochondrion]
   Genes: AW171_hschr2831 [A0A120K154_9SACH] and SDH1 [A0A0X8HWF2_9SACH] and SDH2 [A0A0X8HT74_9SACH]

17. succinate dehydrogenase (ubiquinone-6) (reversible) (No3) (r_1021_REVNo3)
   3.4897e-06 prot_A0A0X8HT74 [cytoplasm] + pmet_r_1021_REV [mitochondrion] → succinate [mitochondrion] + ubiquinone-6 [mitochondrion]
   Genes: SDH2 [A0A0X8HT74_9SACH]

18. succinate dehydrogenase (ubiquinone-6) (No2) (r_1021No2)
   pmet_r_1021 [mitochondrion] + 1.6633e-06 prot_A0A0X8HT74 [cytoplasm] + 1.6633e-06 prot_A0A120K154 [cytoplasm] + 1.6633e-06 prot_A0A0X8HWF2 [cytoplasm] → fumarate [mitochondrion] + ubiquinol-6 [mitochondrion]
   Genes: AW171_hschr2831 [A0A120K154_9SACH] and SDH1 [A0A0X8HWF2_9SACH] and SDH2 [A0A0X8HT74_9SACH]

19. succinate dehydrogenase (ubiquinone-6) (No3) (r_1021No3)
   pmet_r_1021 [mitochondrion] + 1.6633e-06 prot_A0A0X8HT74 [cytoplasm] → fumarate [mitochondrion] + ubiquinol-6 [mitochondrion]
   Genes: SDH2 [A0A0X8HT74_9SACH]